Organism: Salinibacillus kushneri. Proteins placed by automatic annotation (unreviewed entries).

Sub-pathway: acetyl-CoA from acetate
Step 1 of 2: acetate kinase (EC 2.7.2.1). Genes: ackA (SAMN05421676_108103, A0A1I0H865)
  acetate + ATP = acetyl phosphate + ADP [RHEA:11352]

Pathway: acetyl-CoA biosynthesis (metabolic intermediate biosynthesis) in Salinibacillus kushneri.
